Starch and sucrose metabolism - Xanthomonas fragariae
KEGG pathway xfr00500
Organism: Xanthomonas fragariae (Prokaryotes > Bacteria > other Gammaproteobacteria > Xanthomonas)
Genes are placed on KEGG's reference pathway by orthology. The organism may not use every step.
Class: Metabolism > Carbohydrate metabolism

Trehalose biosynthesis, D-glucose-1P => trehalose (module M00565, partly present)
1) D-Glucose 1-phosphate => ADP-glucose. Reaction R00948. No gene is listed for this step.
2) ADP-glucose => Amylose. ADP-glucose + Amylose <=> ADP + Amylose (R02421, EC 2.4.1.21). Catalysed by starch synthase: BER92_17605.
3) Amylose <=> Starch (R02110, EC 2.4.1.18). Catalysed by 1,4-alpha-glucan branching enzyme: BER92_17600, BER92_18805.
4) Starch => Maltodextrin. Starch + n H2O <=> (n+1) Maltodextrin (R11261, EC 3.2.1.68). Catalysed by isoamylase: BER92_02320, BER92_17575.
5) Maltodextrin <=> 1-alpha-D-[(1->4)-alpha-D-Glucosyl](n-1)-alpha-D-glucopyranoside (R01824, EC 5.4.99.15). Catalysed by (1->4)-alpha-D-glucan 1-alpha-D-glucosylmutase: BER92_17585.
6) 1-alpha-D-[(1->4)-alpha-D-Glucosyl](n-1)-alpha-D-glucopyranoside => alpha,alpha-Trehalose. 1-alpha-D-[(1->4)-alpha-D-Glucosyl](n-1)-alpha-D-glucopyranoside + H2O <=> alpha,alpha-Trehalose + Maltodextrin (R11256, EC 3.2.1.141). Catalysed by maltooligosyltrehalose trehalohydrolase: BER92_17595.

Further reactions
* D-Glucose 1-phosphate => UDP-glucose. UTP + D-Glucose 1-phosphate <=> Diphosphate + UDP-glucose (R00289, EC 2.7.7.9). Catalysed by UTP--glucose-1-phosphate uridylyltransferase: BER92_09040.
* Starch => D-Glucose 1-phosphate. Starch + Orthophosphate <=> Amylose + D-Glucose 1-phosphate (R02111, EC 2.4.1.1). Catalysed by 4-alpha-glucanotransferase: BER92_17590.
* D-Glucose 1-phosphate <=> D-Glucose 6-phosphate (R08639, EC 5.4.2.2). Catalysed by phosphomannomutase / phosphoglucomutase: BER92_15585, BER92_18405.
* D-Glucose => D-Glucose 6-phosphate. ATP + D-Glucose <=> ADP + D-Glucose 6-phosphate (R00299, EC 2.7.1.2). Catalysed by glucokinase: BER92_11590, BER92_13745.
* alpha,alpha-Trehalose => D-Glucose. alpha,alpha-Trehalose + H2O <=> 2 D-Glucose (R00010, EC 3.2.1.28). Catalysed by alpha,alpha-trehalase: treA (BER92_02540).
* D-Glucose 6-phosphate <=> D-Fructose 6-phosphate (R00771, EC 5.3.1.9). Catalysed by glucose-6-phosphate isomerase: BER92_10820.
* UDP-glucose + D-Glucose 6-phosphate => alpha,alpha'-Trehalose 6-phosphate. UDP-glucose + alpha-D-Glucose 6-phosphate <=> UDP + alpha,alpha'-Trehalose 6-phosphate (R02737, EC 2.4.1.15). Catalysed by trehalose 6-phosphate synthase: BER92_03985.
* alpha,alpha'-Trehalose 6-phosphate => alpha,alpha-Trehalose. alpha,alpha'-Trehalose 6-phosphate + H2O <=> alpha,alpha-Trehalose + Orthophosphate (R02778, EC 3.1.3.12). Catalysed by trehalose 6-phosphate phosphatase: BER92_03995.
* alpha-Maltose 1-phosphate => Amylose. alpha-Maltose 1-phosphate + Amylose(n) <=> Orthophosphate + Amylose(n+2) (R09994, EC 2.4.99.16). Catalysed by starch synthase (maltosyl-transferring): BER92_18815.
* Cellobiose => D-Glucose. Cellobiose + H2O <=> 2 D-Glucose (R00306, EC 3.2.1.21). Catalysed by beta-glucosidase: BER92_10775, BER92_13775, BER92_18215.
* Cellulose => Cellodextrin. Cellulose + H2O <=> Cellulose + Cellodextrin (R11307, EC 3.2.1.4). Catalysed by endoglucanase: BER92_02580, BER92_12630, BER92_13180, BER92_18885, BER92_18895.
* Cellodextrin => Cellobiose + D-Glucose. Cellodextrin + (n-2) H2O <=> (n-2) D-Glucose + Cellobiose (R02887, EC 3.2.1.21). Catalysed by beta-glucosidase: BER92_10775, BER92_13775, BER92_18215.
* Cellodextrin <=> Cellobiose (R11308, EC 3.2.1.4). Catalysed by endoglucanase: BER92_02580, BER92_12630, BER92_13180, BER92_18885, BER92_18895.
* Starch <=> Dextrin + Maltose (R02112, EC 3.2.1.1). Catalysed by maltose alpha-D-glucosyltransferase / alpha-amylase: BER92_18810.
* Maltose <=> alpha,alpha-Trehalose (R01557, EC 5.4.99.16). Catalysed by maltose alpha-D-glucosyltransferase / alpha-amylase: BER92_18810.
* Maltose => D-Glucose + Amylose. Amylose + n D-Glucose <=> n Maltose (R05196, EC 2.4.1.25). Catalysed by 4-alpha-glucanotransferase: BER92_17590.
* Maltodextrin => Maltose. Maltodextrin + H2O <=> Maltose (R11262, EC 3.2.1.1). Catalysed by maltose alpha-D-glucosyltransferase / alpha-amylase: BER92_18810.
* D-Fructose => D-Fructose 6-phosphate. ATP + D-Fructose <=> ADP + D-Fructose 6-phosphate (R00760, EC 2.7.1.4). Catalysed by fructokinase: BER92_08170.
* Sucrose => D-Fructose + Amylose. Sucrose + Amylose <=> D-Fructose + Amylose (R01823, EC 2.4.1.4). Catalysed by amylosucrase: BER92_03140.
* beta-D-Glucoside => D-Glucose. beta-D-Glucoside + H2O <=> D-Glucose + ROH (R03527, EC 3.2.1.21). Catalysed by beta-glucosidase: BER92_10775, BER92_13775, BER92_18215.
